One subsystem of EMBL GEMs Micromonospora siamensis DSM 45097, a genome-scale metabolic model of Micromonospora siamensis DSM 45097: 9 reactions and 2 genes.
The model file names no subsystems; reactions are grouped by the subsystem or pathway that their identifiers have in BiGG, VMH, KEGG or MetaCyc, so a group may be only a fragment of its pathway.

1. FASm220
   3 H+ + (S)-Methylmalonyl-CoA + 2 NADPH + Arachidic acid → CO2 + CoA + H2O + 2 NADP+ + Methyl behenic acid  (cytosol)
   Genes: WP_088972068.1

2. FASm240
   3 H+ + (S)-Methylmalonyl-CoA + 2 NADPH + Methyl behenic acid → CO2 + CoA + H2O + 2 NADP+ + Dimethyl lignoceric acid  (cytosol)
   Genes: WP_088972068.1

3. FASm260
   3 H+ + (S)-Methylmalonyl-CoA + 2 NADPH + Dimethyl lignoceric acid → CO2 + CoA + H2O + 2 NADP+ + Tri-methyl hexacosanoate  (cytosol)
   Genes: WP_088972068.1

4. FASm280
   3 H+ + (S)-Methylmalonyl-CoA + 2 NADPH + Tri-methyl hexacosanoate → CO2 + CoA + H2O + 2 NADP+ + Tetra-methyl octacosanoate  (cytosol)
   Genes: WP_088972068.1

5. PDIMAS
   2 H+ + 2 Tetra-methyl octacosanoate + Phthiocerol A → 2 H2O + Phthiocerol dimycocerosate A (Mtb)  (cytosol)

6. PREPTHS
   14 H+ + 2 Malonyl-CoA + 2 (S)-Methylmalonyl-CoA + 10 NADPH + Eicosanoyl-ACP (n-C20:0) → 2 CO2 + 4 CoA + 5 H2O + 10 NADP+ + Phthiocerol precursor bound ACP  (cytosol)

7. PREPHACPH
   H2O + Phthiocerol precursor bound ACP → Acyl carrier protein + H+ + Phthiocerol precursor  (cytosol)
   Genes: WP_088971138.1

8. PHTHDLS
   H+ + Phthiocerol precursor → CO2 + Phthiodolone  (cytosol)

9. PHTHS
   S-Adenosyl-L-methionine + NADPH + Phthiodolone → S-Adenosyl-L-homocysteine + NADP+ + Phthiocerol A  (cytosol)

Subsystem: Membrane Metabolism